Organism: Quiscalus mexicanus. Proteins placed by automatic annotation (unreviewed entries).

Other members. Genes: Th_1 (QUIMEX_R06021, A0A7L2FEI5)

Pathway: dopamine biosynthesis (catecholamine biosynthesis) in Quiscalus mexicanus.
